Organism: Chromohalobacter marismortui. Proteins placed by automatic annotation (unreviewed entries).

Sub-pathway: CMP-3-deoxy-D-manno-octulosonate from 3-deoxy-D-manno-octulosonate and CTP
Step 1 of 1: 3-deoxy-manno-octulosonate cytidylyltransferase (EC 2.7.7.38). Genes: kdsB (C8E00_101431, A0A4R7NW88)
  3-deoxy-alpha-D-manno-oct-2-ulosonate + CTP = CMP-3-deoxy-beta-D-manno-octulosonate + diphosphate [RHEA:23448]

Pathway: CMP-3-deoxy-D-manno-octulosonate biosynthesis (nucleotide-sugar biosynthesis) in Chromohalobacter marismortui.
